MapMan bin: Protein modification > glycosylation > N-linked glycosylation > oligosaccharyl transferase (OST) complex > component DGL1
Species: Spirodela polyrhiza
Database: MapMan bin assignment (MapMan store resource 545)
Identifier: 18.1.1.5.5
Parent bin: Protein modification > glycosylation > N-linked glycosylation > oligosaccharyl transferase (OST) complex

Genes assigned to this bin (1):
- spipo4g0026100
